Tetrapyrrole biosynthesis I

Organism: Sorghum bicolor
Source: Plant Reactome R-SBI-4827054; GO: tetrapyrrole biosynthetic process (GO:0033014)

Inferred computationally, by protein orthology, from the curated rice pathway; names of forms and residue numbers follow that pathway's proteins.

Part of: Cofactor biosyntheses

Steps in order:

Step 1. glutamate-1-semialdehyde 2,1-aminomutase
glutamate-1-semialdehyde → 5-amino-levulinate
Location: plastid stroma
Catalyst: LOC110430175, glutamate-1-semialdehyde 2,1-aminomutase activity (EC 5.4.3.8)
Where:
  glutamate-1-semialdehyde = (S)-4-amino-5-oxopentanoic acid
  5-amino-levulinate = 5-ammoniolevulinate
Next: step 2

Step 2. porphobilinogen synthase
2 5-amino-levulinate → PBG + 2 H2O
Location: plastid stroma
Catalyst: LOC110431267, porphobilinogen synthase activity (EC 4.2.1.24)
Where:
  PBG = porphobilinogen(1-)
Next: step 3

Step 3. hydroxymethylbilane synthase
4 PBG + H2O → 4 NH3 + HMBL
Location: plastid stroma
Catalyst: Homologues of hydroxymethylbilane synthase (LOC_OS02G07230.1), hydroxymethylbilane synthase activity (EC 2.5.1.61)
Where:
  HMBL = preuroporphyrinogen(8-)
  Homologues of hydroxymethylbilane synthase (LOC_OS02G07230.1) = any of LOC8076112, LOC8077172
Next: step 4

Step 4. uroporphyrinogen-III synthase
HMBL → H2O + uroporphyrinogen-III
Location: plastid stroma
Catalyst: LOC8057650, uroporphyrinogen-III synthase activity (EC 4.2.1.75)

Genes (5): LOC110430175, LOC110431267, LOC8057650, LOC8076112, LOC8077172